# Valine, leucine and isoleucine biosynthesis - Pelolinea submarina
KEGG pathway psub00290
Organism: Pelolinea submarina (Prokaryotes > Bacteria > Chloroflexota > Pelolinea)
Derived from the reference map by orthology, which does not show that the pathway is active here.
Class: Metabolism > Amino acid metabolism

Valine/isoleucine biosynthesis, pyruvate => valine / 2-oxobutanoate => isoleucine (module M00019, complete in this genome)
(1) Pyruvate => (S)-2-Acetolactate. (S)-2-Acetolactate + CO2 <=> 2 Pyruvate (R00226, EC 2.2.1.6). Catalysed by acetolactate synthase I/II/III large subunit: Pelsub_P0429; acetolactate synthase I/III small subunit: Pelsub_P0430.
(2) (S)-2-Acetolactate <=> 3-Hydroxy-3-methyl-2-oxobutanoic acid (R05071, EC 1.1.1.86). Catalysed by ketol-acid reductoisomerase: Pelsub_P0431.
(3) 3-Hydroxy-3-methyl-2-oxobutanoic acid <=> (R)-2,3-Dihydroxy-3-methylbutanoate. (R)-2,3-Dihydroxy-3-methylbutanoate + NADP+ <=> 3-Hydroxy-3-methyl-2-oxobutanoic acid + NADPH + H+ (R04440, EC 1.1.1.86). Catalysed by ketol-acid reductoisomerase: Pelsub_P0431.
* Alternative to steps 2-3: (S)-2-Acetolactate => (R)-2,3-Dihydroxy-3-methylbutanoate. (R)-2,3-Dihydroxy-3-methylbutanoate + NADP+ <=> (S)-2-Acetolactate + NADPH + H+ (R04439, EC 1.1.1.86). Catalysed by ketol-acid reductoisomerase: Pelsub_P0431.
(4) (R)-2,3-Dihydroxy-3-methylbutanoate => 3-Methyl-2-oxobutanoic acid. (R)-2,3-Dihydroxy-3-methylbutanoate <=> 3-Methyl-2-oxobutanoic acid + H2O (R04441, EC 4.2.1.9). Catalysed by dihydroxy-acid dehydratase: Pelsub_P0428.
(5) 3-Methyl-2-oxobutanoic acid => L-Valine. L-Valine + 2-Oxoglutarate <=> 3-Methyl-2-oxobutanoic acid + L-Glutamate (R01214, EC 2.6.1.42). Catalysed by branched-chain amino acid aminotransferase: Pelsub_P0437.
(6) New starting compound: 2-Oxobutanoate => (S)-2-Aceto-2-hydroxybutanoate. Pyruvate + 2-Oxobutanoate <=> (S)-2-Aceto-2-hydroxybutanoate + CO2 (R08648, EC 2.2.1.6). Catalysed by acetolactate synthase I/II/III large subunit: Pelsub_P0429; acetolactate synthase I/III small subunit: Pelsub_P0430.
(7) (S)-2-Aceto-2-hydroxybutanoate <=> (R)-3-Hydroxy-3-methyl-2-oxopentanoate (R05069, EC 1.1.1.86). Catalysed by ketol-acid reductoisomerase: Pelsub_P0431.
(8) (R)-3-Hydroxy-3-methyl-2-oxopentanoate <=> (R)-2,3-Dihydroxy-3-methylpentanoate. (R)-2,3-Dihydroxy-3-methylpentanoate + NADP+ <=> (R)-3-Hydroxy-3-methyl-2-oxopentanoate + NADPH + H+ (R05068, EC 1.1.1.86). Catalysed by ketol-acid reductoisomerase: Pelsub_P0431.
(9) (R)-2,3-Dihydroxy-3-methylpentanoate => (S)-3-Methyl-2-oxopentanoic acid. (R)-2,3-Dihydroxy-3-methylpentanoate <=> (S)-3-Methyl-2-oxopentanoic acid + H2O (R05070, EC 4.2.1.9). Catalysed by dihydroxy-acid dehydratase: Pelsub_P0428.
(10) (S)-3-Methyl-2-oxopentanoic acid => L-Isoleucine. L-Isoleucine + 2-Oxoglutarate <=> (S)-3-Methyl-2-oxopentanoic acid + L-Glutamate (R02199, EC 2.6.1.42). Catalysed by branched-chain amino acid aminotransferase: Pelsub_P0437.

Leucine biosynthesis, 2-oxoisovalerate => 2-oxoisocaproate (module M00432, complete in this genome)
(1) 3-Methyl-2-oxobutanoic acid + Acetyl-CoA => alpha-Isopropylmalate. alpha-Isopropylmalate + CoA <=> Acetyl-CoA + 3-Methyl-2-oxobutanoic acid + H2O (R01213, EC 2.3.3.13). Catalysed by 2-isopropylmalate synthase: Pelsub_P0432, Pelsub_P0435, Pelsub_P2054.
(2) alpha-Isopropylmalate <=> (2R,3S)-3-Isopropylmalate. alpha-Isopropylmalate <=> 2-Isopropylmaleate + H2O (R03968, EC 4.2.1.33). Catalysed by 3-isopropylmalate/(R)-2-methylmalate dehydratase large subunit: Pelsub_P0433, Pelsub_P2053; 3-isopropylmalate/(R)-2-methylmalate dehydratase small subunit: Pelsub_P0434, Pelsub_P2052. Then: (2R,3S)-3-Isopropylmalate <=> 2-Isopropylmaleate + H2O (R04001, EC 4.2.1.33). Catalysed by 3-isopropylmalate/(R)-2-methylmalate dehydratase large subunit: Pelsub_P0433, Pelsub_P2053; 3-isopropylmalate/(R)-2-methylmalate dehydratase small subunit: Pelsub_P0434, Pelsub_P2052.
(3) (2R,3S)-3-Isopropylmalate => 4-Methyl-2-oxopentanoate. (2R,3S)-3-Isopropylmalate + NAD+ <=> (2S)-2-Isopropyl-3-oxosuccinate + NADH + H+ (R04426, EC 1.1.1.85). Catalysed by 3-isopropylmalate dehydrogenase: Pelsub_P0436. Then: 4-Methyl-2-oxopentanoate + CO2 <=> (2S)-2-Isopropyl-3-oxosuccinate (R01652). Non-enzymatic.

Isoleucine biosynthesis, pyruvate => 2-oxobutanoate (module M00535, partly present)
(1) Pyruvate => (R)-2-Methylmalate. Reaction R07399. No gene is listed for this step.
(2) (R)-2-Methylmalate => 2-Methylmaleate. (R)-2-Methylmalate <=> 2-Methylmaleate + H2O (R03896, EC 4.2.1.35). Catalysed by 3-isopropylmalate/(R)-2-methylmalate dehydratase large subunit: Pelsub_P0433, Pelsub_P2053; 3-isopropylmalate/(R)-2-methylmalate dehydratase small subunit: Pelsub_P0434, Pelsub_P2052.
(3) 2-Methylmaleate => D-erythro-3-Methylmalate. 2-Methylmaleate + H2O <=> D-erythro-3-Methylmalate (R03898, EC 4.2.1.35). Catalysed by 3-isopropylmalate/(R)-2-methylmalate dehydratase large subunit: Pelsub_P0433, Pelsub_P2053; 3-isopropylmalate/(R)-2-methylmalate dehydratase small subunit: Pelsub_P0434, Pelsub_P2052.
(4) D-erythro-3-Methylmalate => 2-Oxobutanoate. 2-Oxobutanoate + CO2 + NADH + H+ <=> D-erythro-3-Methylmalate + NAD+ (R00994, EC 1.1.1.85). Catalysed by 3-isopropylmalate dehydrogenase: Pelsub_P0436.

Further reactions
* L-Leucine <=> 4-Methyl-2-oxopentanoate. L-Leucine + 2-Oxoglutarate <=> 4-Methyl-2-oxopentanoate + L-Glutamate (R01090, EC 2.6.1.42). Catalysed by branched-chain amino acid aminotransferase: Pelsub_P0437.

Modules complete in this genome
* Valine/isoleucine biosynthesis, pyruvate => valine / 2-oxobutanoate => isoleucine (M00019)
* Leucine biosynthesis, 2-oxoisovalerate => 2-oxoisocaproate (M00432)
